Fatty acid beta-oxidation in Mycolicibacterium elephantis DSM 44368

Class: Lipid metabolism. Proteins placed by automatic annotation (unreviewed entries).

Member: enoyl-CoA hydratase (EC 4.2.1.17); 3-hydroxyacyl-CoA dehydrogenase (EC 1.1.1.35). Genes: MELE44368_20240 (A0A439DTG0)
  a (3S)-3-hydroxyacyl-CoA = a (2E)-enoyl-CoA + H2O [RHEA:16105]
  a (3S)-3-hydroxyacyl-CoA + NAD(+) = a 3-oxoacyl-CoA + NADH + H(+) [RHEA:22432]
  a 4-saturated-(3S)-3-hydroxyacyl-CoA = a (3E)-enoyl-CoA + H2O [RHEA:20724]
Member: 3-hydroxyacyl-CoA dehydrogenase (EC 1.1.1.35). Genes: MELE44368_07285 (A0A439DMY0), MELE44368_24035 (A0A439DQL3)
  a (3S)-3-hydroxyacyl-CoA + NAD(+) = a 3-oxoacyl-CoA + NADH + H(+) [RHEA:22432]
Other members. Genes: MELE44368_11545 (A0A439DYS5)
